L-leucine biosynthesis in Simiaoa sunii

Class: Amino-acid biosynthesis. Proteins placed by automatic annotation (unreviewed entries).

Sub-pathway: L-leucine from 3-methyl-2-oxobutanoate
Step 1 of 4: 2-isopropylmalate synthase (EC 2.3.3.13). Genes: leuA (H9Q77_00205, A0A7G9FVS2)
  3-methyl-2-oxobutanoate + acetyl-CoA + H2O = (2S)-2-isopropylmalate + CoA + H(+) [RHEA:21524]
Step 2 of 4: 3-isopropylmalate dehydratase (EC 4.2.1.33). Genes: leuD (H9Q77_09235, A0A7G9FRY4), leuC (H9Q77_09240, A0A7G9FRY5)
  (2R,3S)-3-isopropylmalate = (2S)-2-isopropylmalate [RHEA:32287]
Step 3 of 4: 3-isopropylmalate dehydrogenase (EC 1.1.1.85). Genes: leuB (H9Q77_09325, A0A7G9FS00)
  (2R,3S)-3-isopropylmalate + NAD(+) = 4-methyl-2-oxopentanoate + CO2 + NADH [RHEA:32271]
Step 4 of 4: branched-chain-amino-acid transaminase (EC 2.6.1.42). Genes: H9Q77_10125 (A0A7G9FSE6)
  L-leucine + 2-oxoglutarate = 4-methyl-2-oxopentanoate + L-glutamate [RHEA:18321]
  L-valine + 2-oxoglutarate = 3-methyl-2-oxobutanoate + L-glutamate [RHEA:24813]
  L-isoleucine + 2-oxoglutarate = (S)-3-methyl-2-oxopentanoate + L-glutamate [RHEA:24801]
